Organism: Pseudazoarcus pumilus SY39, genome GCF_002872475.1 (Betaproteobacteria); 8 of 9 orthologous groups of one pathway present.

- UbiC, Chorismate lyase (COG3161; EC 4.1.3.40): C0099_RS00600 (WP_102245638.1, 163 aa)
  chorismate = 4-hydroxybenzoate + pyruvate
- UbiA, 4-hydroxybenzoate polyprenyltransferase (COG0382; EC 2.5.1.39): C0099_RS00605 (WP_102245639.1, 293 aa), C0099_RS04990 (WP_102246420.1, 476 aa)
  an all-trans-polyprenyl diphosphate + 4-hydroxybenzoate = a 4-hydroxy-3-(all-trans-polyprenyl)benzoate + diphosphate
- UbiD, 3-polyprenyl-4-hydroxybenzoate decarboxylase catalytic subunit (COG0043; EC 4.1.1.98): C0099_RS00620 (WP_102245642.1, 493 aa), C0099_RS09860 (WP_102247272.1, 484 aa)
  a 4-hydroxy-3-(all-trans-polyprenyl)benzoate + H(+) = a 2-(all-trans-polyprenyl)phenol + CO2
- UbiX, 3-polyprenyl-4-hydroxybenzoate decarboxylase partner subunit (COG0163; EC 2.5.1.129): C0099_RS00925 (WP_102245696.1, 209 aa), C0099_RS09910 (WP_102247281.1, 201 aa)
  dimethylallyl phosphate + FMNH2 = prenylated FMNH2 + phosphate
- UbiH, 2-polyprenyl-6-methoxyphenol hydroxylase (COG0654; EC 1.14.13.240): C0099_RS04020 (WP_102248371.1, 377 aa), C0099_RS04665 (WP_102246361.1, 387 aa)
  a 2-(all-trans-polyprenyl)phenol + NADPH + O2 + H(+) = a 3-(all-trans-polyprenyl)benzene-1,2-diol + NADP(+) + H2O
- AarF, Probable protein kinase of UbiI (COG0661): C0099_RS02070 (WP_102245902.1, 509 aa)
- UbiG, 2-polyprenyl-6-hydroxyphenol methylase (COG2227; EC 2.1.1.222): C0099_RS06280 (WP_102246651.1, 233 aa), C0099_RS13785 (WP_102247954.1, 244 aa), C0099_RS14205 (WP_228151603.1, 225 aa), C0099_RS14245 (WP_123785277.1, 254 aa), C0099_RS14315 (WP_102248054.1, 206 aa)
  a 3-(all-trans-polyprenyl)benzene-1,2-diol + S-adenosyl-L-methionine = a 2-methoxy-6-(all-trans-polyprenyl)phenol + S-adenosyl-L-homocysteine + H(+)
- COQ7, Demethoxyubiquinone hydroxylase (COG2941; EC 1.14.99.60): C0099_RS07050 (WP_102248418.1, 206 aa)
  a 5-methoxy-2-methyl-3-(all-trans-polyprenyl)benzene-1,4-diol + AH2 + O2 = a 3-demethylubiquinol + A + H2O
Not found in this genome: COQ4 (COG5031)

Pathway or system: Ubiquinone biosynthesis.
